Fatty acid degradation - Lactobacillus gasseri ATCC 33323
KEGG pathway lga00071
Organism: Lactobacillus gasseri ATCC 33323 (Prokaryotes > Bacteria > Bacilli > Lactobacillus)
The steps and any description are KEGG's general ones. This genome's genes are matched to them by orthology.
Class: Metabolism > Lipid metabolism

## Reactions
3-Oxohexanoyl-CoA <=> Butanoyl-CoA + Acetyl-CoA. Acetyl-CoA + Butanoyl-CoA <=> CoA + 3-Oxohexanoyl-CoA (R01177, EC 2.3.1.9). Catalysed by acetyl-CoA C-acetyltransferase: LGAS_1374.
Acetoacetyl-CoA <=> Acetyl-CoA. 2 Acetyl-CoA <=> CoA + Acetoacetyl-CoA (R00238, EC 2.3.1.9). Catalysed by acetyl-CoA C-acetyltransferase: LGAS_1374.
Primary alcohol <=> Aldehyde. Primary alcohol + NAD+ <=> Aldehyde + NADH + H+ (R00623, EC 1.1.1.1). Catalysed by acetaldehyde dehydrogenase / alcohol dehydrogenase: LGAS_1561.
